(aminomethyl)phosphonate degradation in Hypericibacter adhaerens
Subsystem of Hypericibacter-adhaerens (paromita98/RECONSTRUCTION-OF-GENOME-SCALE-METABOLIC-MODEL), a genome-scale metabolic model of Hypericibacter adhaerens. It holds 7 reactions and 3 genes.

reaction | equation | compartment | EC | gene rule | PMID
rxn00001_c0: diphosphate phosphohydrolase | H2O + PPi -> 2 Phosphate + H+ | cytosol | 3.6.1.1 | NZ_CP042582_1_978212_977685 | -
rxn00106_c0: Triphosphate phosphohydrolase | H2O + Triphosphate -> PPi + Phosphate + H+ | cytosol | 3.6.1.1 | NZ_CP042582_1_978212_977685 | -
rxn04651_c0: ATP:ribose-1,5-bisphosphate phosphotransferase | ATP + Ribose 1,5-bisphosphate <-> H+ + ADP + PRPP | cytosol | 2.7.4.23 | - | -
rxn00139_c0: AMP:diphosphate phospho-D-ribosyltransferase | Adenine + PRPP -> PPi + H+ + AMP | cytosol | 2.4.2.7 | NZ_CP042582_1_1459428_1458922 | -
rxn00915_c0: GMP:diphosphate 5-phospho-alpha-D-ribosyltransferase | PRPP + Guanine -> PPi + H+ + GMP | cytosol | 2.4.2.7 | NZ_CP042582_1_1459428_1458922 or NZ_CP042582_1_596124_595678 | -
rxn03039_c0: 1-(5'-Phosphoribosyl)-5-amino-4-imidazolecarboxamide:pyrophosphate phosphoribosyltransferase | PRPP + 5-Amino-4-imidazolecarboxyamide -> PPi + H+ + AICAR | cytosol | 2.4.2.7 | NZ_CP042582_1_1459428_1458922 | -
rxn12778_c0: adenine phosphoribosyltransferase | PPi + H+ + AICAR <-> PRPP + C04051 | cytosol | 2.4.2.7 | NZ_CP042582_1_1459428_1458922 | -